Leukotriene B4 biosynthesis in Strigamia maritima

Class: Lipid metabolism. Proteins placed by automatic annotation (unreviewed entries).

Member: leukotriene-A4 hydrolase (EC 3.3.2.6). Genes: SMAR014958 (T1JM78)
  leukotriene A4 + H2O = leukotriene B4 [RHEA:22324]
